Lysine degradation in Aliivibrio finisterrensis
Subsystem of Aliivibrio_finisterrensis_MAG_01_testmultiplegenomes (TheMEMOLab/SalmonMicrobialGenomeAtlas_SMGA), a genome-scale metabolic model of Aliivibrio finisterrensis. It holds 4 reactions and 3 genes.
The model file names no subsystems; reactions are grouped by the subsystem or pathway that their identifiers have in BiGG, VMH, KEGG or MetaCyc, so a group may be only a fragment of its pathway.

1. L Lysine 2 3 aminomutase, EC 5.4.3.2
   L-Lysine <-> (3S)-3,6-Diaminohexanoate  (cytosol)
   Genes: Aliivibrio_finisterrensis_MAG_01__testmultiplegenomes.RAST.CDS.91

2. L lysine carboxy lyase cadaverine forming, EC 4.1.1.18
   H+ + L-Lysine -> CO2 + 1,5-Diaminopentane  (cytosol)
   Genes: Aliivibrio_finisterrensis_MAG_01__testmultiplegenomes.RAST.CDS.167

3. Butanoyl CoA acceptor 2 3 oxidoreductase, EC 1.3.1.44, 1.3.8.1
   H+ + NADH + Crotonoyl-CoA -> NAD+ + Butanoyl-CoA  (cytosol)
   Genes: Aliivibrio_finisterrensis_MAG_01__testmultiplegenomes.RAST.CDS.588

4. R04175
   6-Amino-2-oxohexanoate -> H2O + H+ + Delta1-Piperideine-2-carboxylate  (cytosol)
   Genes: unknown gene